EMBL GEMs Actibacterium mucosum KCTC 23349: genome-scale metabolic model of Actibacterium mucosum KCTC 23349
Built automatically with CarveMe from the RefSeq genome (Machado et al. 2018, PMID 30192979).

The model has 1599 reactions, 1178 metabolites and 810 genes. Metabolites by compartment: cytosol 849, periplasm 188, extracellular space 141.
The model file names no subsystems; reactions are grouped by the subsystem or pathway that their identifiers have in BiGG, VMH, KEGG or MetaCyc, so a group may be only a fragment of its pathway.

Subsystems (reactions, genes):
- Exchange and demand reactions: 146, 0
- Cofactor and Prosthetic Group Biosynthesis: 133, 110
- Glycerophospholipid metabolism: 114, 14
- Transport, Inner Membrane: 109, 69
- Cell Envelope Biosynthesis: 104, 45
- Nucleotide Salvage Pathway: 93, 50
- Alternate Carbon Metabolism: 93, 92
- Transport, Outer Membrane Porin: 80, 4
- Transport: 59, 64
- Membrane Lipid Metabolism: 55, 29
- Arginine and proline metabolism: 40, 35
- Inorganic Ion Transport and Metabolism: 28, 23
- Purine and Pyrimidine Biosynthesis: 22, 21
- Valine, leucine, and isoleucine metabolism: 21, 21
- Transport, extracellular: 20, 9
- Tyrosine, Tryptophan, and Phenylalanine Metabolism: 19, 23
- Oxidative Phosphorylation: 19, 22
- Glycolysis / Gluconeogenesis: 19, 25
- Murein Recycling: 17, 20
- Lipopolysaccharide Biosynthesis / Recycling: 15, 10
- Methionine Metabolism: 14, 13
- Reactions with no subsystem: 14, 9
- PHAs Metabolism: 14, 2
- Threonine and Lysine Metabolism: 13, 16
- Murein Biosynthesis: 12, 10
- Folate Metabolism: 12, 10
- Pyruvate metabolism: 11, 11
- Citric Acid Cycle: 11, 12
- Cysteine Metabolism: 11, 16
- Histidine metabolism: 11, 13
- Pentose phosphate pathway: 11, 9
- Transport, Outer Membrane: 10, 4
- Carbohydrates and related molecules: 10, 7
- Amino acids and related molecules: 10, 8
- Membrane Metabolism: 10, 2
- Nitrogen metabolism: 9, 6
- Glycine and Serine Metabolism: 9, 12
- 4 hydroxyphenylacetate catabolism: 8, 5
- Nucleotides and nucleic acids: 7, 6
- Aromatic Compounds Degradation, B Ketoadipate pathway: 7, 5
- Tyrosine metabolism: 6, 5
- Lysine metabolism: 6, 4
- Aromatic Compound degradation: 6, 2
- Lipids: 5, 1
- Polyprenyl Metabolism: 5, 2
- Central Metabolism: 5, 9
- Glutamate metabolism: 5, 9
- Anaplerotic Reactions: 5, 7
- NAD Metabolism: 5, 4
- Nucleotides: 4, 3
- Amino Acid Metabolism: 4, 5
- Methylglyoxal Metabolism: 4, 4
- Valine, leucine and isoleucine degradation: 4, 2
- Glycolysis: 3, 4
- Fatty Acid Degradation: 3, 3
- Vitamins and Cofactor Biosynthesis: 3, 3
- Propanoate metabolism: 3, 4
- TCA cycle: 3, 5
- Alanine and Aspartate Metabolism: 3, 6
- Glycerolipid metabolism: 3, 5
- Sulfur metabolism: 3, 3
- Pyrimidine catabolism: 3, 2
- Fatty acid activation: 3, 3
- Fatty Acid Metabolism: 3, 0
- Phosphate and sulfur: 3, 1
- Galactose metabolism: 3, 2
- Glycine, serine, alanine, and threonine metabolism: 3, 3
- Nucleotide Metabolism: 2, 3
- Redox Metabolism: 2, 2
- Alternate Carbon and Nitrogen source, Amines and Polyamines Metabolism: 2, 3
- Butanoate metabolism: 2, 1
- Glycerolipid Synthesis: 2, 1
- Other Amino Acid Metabolism: 2, 2
- Transport, ABC system: 2, 5
- Putative Transporters: 2, 0
- Folate biosynthesis: 2, 1
- Riboflavin metabolism: 2, 3
- Fructose and mannose metabolism: 2, 3
- Glyoxylate and dicarboxylate metabolism: 2, 4
- Glyoxylate Metabolism: 2, 3
- Biomass and maintenance functions: 2, 3
- Gluconeogenesis: 2, 3
- Respiration: 2, 2
- ATP-driven transport: 2, 8
- Cofactor Metabolism: 2, 1
- Benzoate degradation: 1, 2
- Urea cycle and metabolism of amino groups: 1, 1
- Carbohydrate Metabolism: 1, 0
- Coenzymes and prosthetic groups: 1, 0
- Purine metabolism (De novo): 1, 2
- IMP Biosynthesis: 1, 2
- Stickland Reaction: 1, 1
- Glycine, serine and threonine metabolism: 1, 2
- Other function: 1, 1
- Tetrahydrobiopterin: 1, 0
- Fatty acid synthesis: 1, 0
- Methane metabolism: 1, 2
- Membrane bioenergetics: 1, 0
- Purine metabolism: 1, 1
- Laminarine Metabolism: 1, 1
- Starch and sucrose metabolism: 1, 1
- Inositol phosphate metabolism: 1, 1
- 1 2 Propanediol Catabolism: 1, 1
- Inositol Metabolism: 1, 1
- Energy Metabolism: 1, 1
- Other: 1, 0
- Glutathione metabolism: 1, 2
- Aromatic Acid Breakdown: 1, 1
- Homogentisate Pathway: 1, 1
- Vitamin B6 metabolism: 1, 1
- Pyridoxine Metabolism: 1, 1
- Raffinose Metabolism: 1, 1
- Alternate Carbon source: 1, 1
- Secondary transporters: 1, 0
- Alanine, aspartate and glutamate metabolism: 1, 1
- Oxidoreduction of electron transfer metabolites: 1, 1
- SUCC transport: 1, 1
- Sulfur Cysteine and methionine metabolism: 1, 0
- Cofactor and Prosthetic Group Metabolism: 1, 3
- Pyrimidine metabolism: 1, 1
- Tryptophan metabolism: 1, 3
- UREA CYCLE: 1, 3

Biomass reaction Biomass reaction: 0.000215957 10-Formyltetrahydrofolate + 0.497466 L-Alanine + 0.000215957 S-Adenosyl-L-methionine + 0.286451 L-Arginine + 0.233442 L-Asparagine + 0.233442 L-Aspartate + 52.4155 ATP + 0.00504062 Calcium + 0.00504062 Chloride + 0.000557809 Coenzyme A + 9.68419e-05 Co2+ + 0.129292 CTP + 0.000686609 Cu2+ + 0.0886878 L-Cysteine + 0.0253397 DATP + 0.0261638 DCTP + 0.0261638 DGTP + 0.0253397 DTTP + 0.000215957 Flavin adenine dinucleotide oxidized + 0.00650293 Fe2+ + 0.00756142 Fe3+ + 0.254849 L-Glutamine + 0.254849 L-Glutamate + 0.59329 Glycine + 0.208303 GTP + 47.0666 H2O + 0.0917461 L-Histidine + 0.281354 L-Isoleucine + 0.189029 Potassium + 0.436303 L-Leucine + 0.332324 L-Lysine + 0.148832 L-Methionine + 0.00840103 Magnesium + 0.000215957 5,10-Methylenetetrahydrofolate + 0.000669178 Mn2+ + 9.68419e-05 Menaquinol 8 + 0.00177318 Nicotinamide adenine dinucleotide + 0.000432883 Nicotinamide adenine dinucleotide phosphate + 0.179414 L-Phenylalanine + 0.214074 L-Proline + 0.000215957 Pyridoxal 5'-phosphate + 0.000215957 Riboflavin + 0.208977 L-Serine + 0.004201 Sulfate + 0.000215957 5,6,7,8-Tetrahydrofolate + 0.000215957 Thiamine diphosphate + 0.245675 L-Threonine + 0.0550478 L-Tryptophan + 0.133541 L-Tyrosine + 0.0968419 Undecaprenyl-diphospho-N-acetylmuramoyl-(N-acetylglucosamine)-L-ala-D-glu-meso-2,6-diaminopimeloyl-D-ala-D-ala + 0.139553 UTP + 0.409798 L-Valine + 0.000330231 Zinc => 52.2462 ADP + 52.2462 H+ + 52.242 Phosphate + 0.749462 Diphosphate